One subsystem of Gut microbiome atlas model msp_1716, a genome-scale metabolic model of unclassified Roseburia (metagenomic species pangenome msp_1716): 12 reactions.
The model file names no subsystems; reactions are grouped by the subsystem or pathway that their identifiers have in BiGG, VMH, KEGG or MetaCyc, so a group may be only a fragment of its pathway.

1. Glycerol:NAD+ oxidoreductase, EC 1.1.1.1, 1.1.1.2, 1.1.1.21, 1.1.1.72
   NADH + H+ + D-Glyceraldehyde => NAD + Glycerol  (cytosol)

2. ATP:glycerol 3-phosphotransferase, EC 2.7.1.30
   ATP + Glycerol => ADP + Glycerol-3-phosphate  (cytosol)

3. acyl-CoA:sn-glycerol-3-phosphate 1-O-acyltransferase, EC 2.3.1.15
   Glycerol-3-phosphate + Acyl-CoA => CoA + 1-Acyl-sn-glycerol 3-phosphate  (cytosol)

4. 1-acylglycerol-3-phosphate O-acyltransferase, EC 2.3.1.51
   1-Acyl-sn-glycerol 3-phosphate + Acyl-CoA => CoA + 1,2-diacyl-sn-glycerol 3-phosphate  (cytosol)

5. Glycerol:NADP+ oxidoreductase, EC 1.1.1.1, 1.1.1.2, 1.1.1.21, 1.1.1.72
   NADPH + H+ + D-Glyceraldehyde => NADP + Glycerol  (cytosol)

6. Glycerol-ester acylhydrolase, EC 3.1.1.23, 3.1.1.79
   H2O + Glyceride => Carboxylic acid + H+ + Glycerol  (cytosol)

7. propane-1,3-diol:NAD+ 1-oxidoreductase, EC 1.1.1.202
   NADH + H+ + 3-Hydroxypropanal => NAD + 1,3-Propanediol  (cytosol)

8. Digalactosyl-diacylglycerol galactohydrolase, EC 3.2.1.22
   H2O + DGDG => Galactose + MGDG  (cytosol)

9. ATP:1,2-diacylglycerol 3-phosphotransferase, EC 2.7.1.107
   ATP + 1,2-Diacyl-sn-glycerol => ADP + 1,2-diacyl-sn-glycerol 3-phosphate  (cytosol)

10. UDPglucose:1,2-diacylglycerol 3-D-glucosyltransferase, EC 2.4.1.157
   UDP-glucose + 1,2-Diacyl-sn-glycerol <=> UDP + Glcbeta1->3acyl2Gro  (cytosol)

11. Diglucosyl diacylglycerol synthase, EC 2.4.1.-
   UDP-glucose + Glcbeta1->3acyl2Gro <=> UDP + Diglucosyl-diacylglycerol  (cytosol)

12. Phosphatidylglycerol:membrane-derived-oligosaccharide-D-glucose, EC 2.7.8.20
   Phosphatidylglycerol + Diglucosyl-diacylglycerol <=> 1,2-Diacyl-sn-glycerol + Glycerophosphoglycoglycerolipid  (cytosol)

Subsystem: Glycerolipid metabolism